IMP biosynthesis via de novo pathway in Phialocephala subalpina

Class: Purine metabolism. Proteins placed by automatic annotation (unreviewed entries).

Sub-pathway: 5-amino-1-(5-phospho-D-ribosyl)imidazole from N(2)-formyl-N(1)-(5-phospho-D-ribosyl)glycinamide
Step 1 of 2: phosphoribosylformylglycinamidine synthase (EC 6.3.5.3). Genes: PAC_06634 (A0A1L7WVF6)
  N(2)-formyl-N(1)-(5-phospho-beta-D-ribosyl)glycinamide + L-glutamine + ATP + H2O = 2-formamido-N(1)-(5-O-phospho-beta-D-ribosyl)acetamidine + L-glutamate + ADP + phosphate + H(+) [RHEA:17129]
Step 2 of 2: phosphoribosylformylglycinamidine cyclo-ligase (EC 6.3.3.1); phosphoribosylamine--glycine ligase (EC 6.3.4.13). Genes: PAC_09171 (A0A1L7X2N6)
  2-formamido-N(1)-(5-O-phospho-beta-D-ribosyl)acetamidine + ATP = 5-amino-1-(5-phospho-beta-D-ribosyl)imidazole + ADP + phosphate + H(+) [RHEA:23032]
  5-phospho-beta-D-ribosylamine + glycine + ATP = N(1)-(5-phospho-beta-D-ribosyl)glycinamide + ADP + phosphate + H(+) [RHEA:17453]

Sub-pathway: 5-amino-1-(5-phospho-D-ribosyl)imidazole-4-carboxylate from 5-amino-1-(5-phospho-D-ribosyl)imidazole (carboxylase route)
Step 1 of 1: phosphoribosylaminoimidazole carboxylase (EC 4.1.1.21). Genes: PAC_00198 (A0A1L7WC13)
  5-amino-1-(5-phospho-D-ribosyl)imidazole-4-carboxylate + H(+) = 5-amino-1-(5-phospho-beta-D-ribosyl)imidazole + CO2 [RHEA:10792]

Sub-pathway: 5-amino-1-(5-phospho-D-ribosyl)imidazole-4-carboxamide from 5-amino-1-(5-phospho-D-ribosyl)imidazole-4-carboxylate
Step 2 of 2: adenylosuccinate lyase (EC 4.3.2.2). Genes: PAC_11767 (A0A1L7XA16)
  (2S)-2-[5-amino-1-(5-phospho-beta-D-ribosyl)imidazole-4-carboxamido]succinate = 5-amino-1-(5-phospho-beta-D-ribosyl)imidazole-4-carboxamide + fumarate [RHEA:23920]
  N(6)-(1,2-dicarboxyethyl)-AMP = fumarate + AMP [RHEA:16853]

Sub-pathway: IMP from 5-formamido-1-(5-phospho-D-ribosyl)imidazole-4-carboxamide
Step 1 of 1: IMP cyclohydrolase (EC 3.5.4.10); phosphoribosylaminoimidazolecarboxamide formyltransferase (EC 2.1.2.3). Genes: PAC_00527 (A0A1L7WCZ0)
  IMP + H2O = 5-formamido-1-(5-phospho-D-ribosyl)imidazole-4-carboxamide [RHEA:18445]
  (6R)-10-formyltetrahydrofolate + 5-amino-1-(5-phospho-beta-D-ribosyl)imidazole-4-carboxamide = 5-formamido-1-(5-phospho-D-ribosyl)imidazole-4-carboxamide + (6S)-5,6,7,8-tetrahydrofolate [RHEA:22192]

Not placed at a step:
Other members. Genes: PAC_01403 (A0A1L7WFI1), PAC_18327 (A0A1L7XTV9)
